3-deoxy-D-manno-octulosonate biosynthesis in Flagellimonas pacifica

Class: Carbohydrate biosynthesis. Proteins placed by automatic annotation (unreviewed entries).

Sub-pathway: 3-deoxy-D-manno-octulosonate from D-ribulose 5-phosphate
Step 2 of 3: 3-deoxy-8-phosphooctulonate synthase (EC 2.5.1.55). Genes: SAMN06265377_3714 (A0A285MXF0)
  D-arabinose 5-phosphate + phosphoenolpyruvate + H2O = 3-deoxy-alpha-D-manno-2-octulosonate-8-phosphate + phosphate [RHEA:14053]
